Organism: Caenispirillum salinarum AK4. Proteins placed by automatic annotation (unreviewed entries).

Sub-pathway: L-tryptophan from chorismate
Step 1 of 5: anthranilate synthase (EC 4.1.3.27). Genes: trpE (C882_0964, K9GQY0), C882_3247 (K9HPK1)
  chorismate + L-glutamine = anthranilate + pyruvate + L-glutamate + H(+) [RHEA:21732]
Step 2 of 5: anthranilate phosphoribosyltransferase (EC 2.4.2.18). Genes: trpD (C882_4140, K9HKB6)
  N-(5-phospho-beta-D-ribosyl)anthranilate + diphosphate = 5-phospho-alpha-D-ribose 1-diphosphate + anthranilate [RHEA:11768]
Step 3 of 5: phosphoribosylanthranilate isomerase (EC 5.3.1.24). Genes: trpF (C882_1078, K9GSD4)
  N-(5-phospho-beta-D-ribosyl)anthranilate = 1-(2-carboxyphenylamino)-1-deoxy-D-ribulose 5-phosphate [RHEA:21540]
Step 4 of 5: indole-3-glycerol-phosphate synthase (EC 4.1.1.48). Genes: trpC (C882_4141, K9H176)
  1-(2-carboxyphenylamino)-1-deoxy-D-ribulose 5-phosphate + H(+) = (1S,2R)-1-C-(indol-3-yl)glycerol 3-phosphate + CO2 + H2O [RHEA:23476]
Step 5 of 5: tryptophan synthase (EC 4.2.1.20). Genes: trpB (C882_1065, K9GTH4), trpB (C882_0050, K9GYW3), trpA (C882_1064, K9HBZ2)
  (1S,2R)-1-C-(indol-3-yl)glycerol 3-phosphate + L-serine = D-glyceraldehyde 3-phosphate + L-tryptophan + H2O [RHEA:10532]

Pathway: L-tryptophan biosynthesis (amino-acid biosynthesis) in Caenispirillum salinarum AK4.
